Lipid IV(A) biosynthesis in Photobacterium sanctipauli

Class: Glycolipid biosynthesis. Proteins placed by automatic annotation (unreviewed entries).

Sub-pathway: lipid IV(A) from (3R)-3-hydroxytetradecanoyl-[acyl-carrier-protein] and UDP-N-acetyl-alpha-D-glucosamine
Step 1 of 6: acyl-[acyl-carrier-protein]--UDP-N-acetylglucosamine O-acyltransferase (EC 2.3.1.129). Genes: lpxA (C9I98_23115, A0A2T3NE38)
  a (3R)-hydroxyacyl-[ACP] + UDP-N-acetyl-alpha-D-glucosamine = a UDP-3-O-[(3R)-3-hydroxyacyl]-N-acetyl-alpha-D-glucosamine + holo-[ACP] [RHEA:67812]
Step 2 of 6: UDP-3-O-acyl-N-acetylglucosamine deacetylase (EC 3.5.1.108). Genes: lpxC (C9I98_15600, A0A2T3NQL3)
  a UDP-3-O-[(3R)-3-hydroxyacyl]-N-acetyl-alpha-D-glucosamine + H2O = a UDP-3-O-[(3R)-3-hydroxyacyl]-alpha-D-glucosamine + acetate [RHEA:67816]
Step 4 of 6: UDP-2,3-diacylglucosamine diphosphatase (EC 3.6.1.54). Genes: lpxH (C9I98_14695, A0A2T3NR48)
  UDP-2-N,3-O-bis[(3R)-3-hydroxytetradecanoyl]-alpha-D-glucosamine + H2O = 2-N,3-O-bis[(3R)-3-hydroxytetradecanoyl]-alpha-D-glucosaminyl 1-phosphate + UMP + 2 H(+) [RHEA:25213]
Step 6 of 6: tetraacyldisaccharide 4'-kinase (EC 2.7.1.130). Genes: lpxK (C9I98_04135, A0A2T3NY72)
  a lipid A disaccharide + ATP = a lipid IVA + ADP + H(+) [RHEA:67840]
